MapMan bin: Solute transport > carrier-mediated transport > BART superfamily > BASS family
Species: Ceratophyllum demersum
Database: MapMan bin assignment (PLAZA 5.0)
Identifier: 24.2.5.1
Parent bin: Solute transport > carrier-mediated transport > BART superfamily
Child terms with annotated genes: Solute transport > carrier-mediated transport > BART superfamily > BASS family > 2-keto acid transporter (BAT) (6); Solute transport > carrier-mediated transport > BART superfamily > BASS family > small solute transporter (BASS) (1)

Solute transport > carrier-mediated transport > BART superfamily > BASS family > 2-keto acid transporter (BAT) (6):
- CDE01G0021
- CDE05G1302
- CDE06G0292
- CDE06G2531
- CDE07G0438
- CDE11G0956

Solute transport > carrier-mediated transport > BART superfamily > BASS family > small solute transporter (BASS) (1):
CDE06G2329
